Organism: Halonotius pteroides. Proteins placed by automatic annotation (unreviewed entries).

Sub-pathway: CO(2) and NH(3) from urea (urease route)
Step 1 of 1: urease (EC 3.5.1.5). Genes: ureC (DP106_07200, A0A3A6PZT4), ureB (DP106_14945, A0A3A6Q7L7), ureA (DP106_07195, A0A3A6QE83), ureB (DP106_07205, A0A3A6QPE4)
  urea + 2 H2O + H(+) = hydrogencarbonate + 2 NH4(+) [RHEA:20557]

Pathway: urea degradation (nitrogen metabolism) in Halonotius pteroides.
